Path2Models BMID000000141403: Chlorocyclohexane and chlorobenzene degradation
Organism: Burkholderia ambifaria (strain MC40-6)
15 reactions and 29 genes.
The model assigns no subsystems; reactions are grouped by the KEGG pathway of their KEGG reaction, so a group may be only a fragment of its pathway. Arrows are two-way because the pipeline did not curate directions.

1. 4-carboxymethylenebut-2-en-4-olide lactonohydrolase (MNXR60298_i), EC 3.1.1.45
   H2O + trans-dienelactone <-> H(+) + maleylacetate  (intracellular)
   Genes: BamMC406_0203 or BamMC406_3771 or BamMC406_5750 or BamMC406_6013 or MetaCyc_GH38_5838_MONOMER or MetaCyc_GH38_6101_MONOMER or MetaCyc_GH38_3846_MONOMER or MetaCyc_GH38_208_MONOMER

2. 4-Carboxymethylenebut-2-en-4-olide lactonohydrolase (MNXR10798_i), EC 3.1.1.45
   H2O + 4-carboxylatomethylenebut-2-en-4-olide <-> H(+) + maleylacetate  (intracellular)
   Genes: BamMC406_0203 or BamMC406_3771 or BamMC406_5750 or BamMC406_6013 or MetaCyc_GH38_5838_MONOMER or MetaCyc_GH38_6101_MONOMER or MetaCyc_GH38_3846_MONOMER or MetaCyc_GH38_208_MONOMER

3. catechol:oxygen 1,2-oxidoreductase (MNXR16933_i), EC 1.13.11.1
   2 H(+) + 2-chloro-cis,cis-muconate(2-) <-> 3-chlorocatechol + dioxygen  (intracellular)
   Genes: BamMC406_3378 or BamMC406_3661 or BamMC406_6300

4. catechol:oxygen 1,2-oxidoreductase (MNXR60295_i), EC 1.13.11.1
   H(+) + 2,3,5-trichloro-cis,cis-muconate(2-) <-> dioxygen + 3,4,6-trichlorocatechol  (intracellular)
   Genes: BamMC406_3378 or BamMC406_3661 or BamMC406_6300

5. benzene,NADH:oxygene 1,2-oxidoreductase (MNXR7517_i), EC 1.14.12.3
   H(+) + NADH(2-) + benzene + dioxygen <-> cis-1,2-dihydrobenzene-1,2-diol + NAD(+)  (intracellular)
   Genes: BamMC406_3669 or BamMC406_3670 or BamMC406_4558 or BamMC406_4570

6. R05446 (MNXR16113_i), EC 1.14.13.-
   H2O + Cl(-) + 5-chlorohydroxyquinol + 2 NAD(+) <-> H(+) + 2 NADH(2-) + 2,5-dichloro-p-quinol + dioxygen  (intracellular)
   Genes: BamMC406_3670 or BamMC406_4558

7. R04258 (MNXR15616_i), EC 1.13.11.1
   2 H(+) + 3-chloro-cis,cis-muconate(2-) <-> 4-chlorocatechol + dioxygen  (intracellular)
   Genes: BamMC406_3378 or BamMC406_3661 or BamMC406_6300 or MetaCyc_GH38_6388_MONOMER

8. tetrachlorocatechol:oxygen 1,2-oxidoreductase (MNXR61044_i), EC 1.13.11.1
   H(+) + tetrachloro-cis,cis-muconate(2-) <-> dioxygen + tetrachlorocatechol  (intracellular)
   Genes: BamMC406_3378 or BamMC406_3661 or BamMC406_6300

9. 4-carboxymethylenebut-2-en-4-olide lactonohydrolase (MNXR60296_i), EC 3.1.1.45
   H2O + 2,5-dichloro-trans-dienelactone <-> H(+) + 2,5-dichloro-4-oxohex-2-enedioate(2-)  (intracellular)
   Genes: BamMC406_0203 or BamMC406_3771 or BamMC406_5750 or BamMC406_6013

10. R05511 (MNXR16163_i), EC 3.1.1.45
   H2O + cis-2-chloro-4-carboxylatomethylenebut-2-en-1,4-olide <-> H(+) + 2-chloromaleylacetate  (intracellular)
   Genes: BamMC406_0203 or BamMC406_3771 or BamMC406_5750 or BamMC406_6013

11. R05390 (MNXR16060_i), EC 5.5.1.1
   H(+) + 3-chloro-cis,cis-muconate(2-) <-> CO(2) + Cl(-) + protoanemonin  (intracellular)
   Genes: BamMC406_3662 or BamMC406_6302

12. Protoanemonin lactonohydrolase (MNXR41907_i), EC 3.1.1.45
   H2O + protoanemonin <-> H(+) + cis-Acetylacrylate  (intracellular)
   Genes: BamMC406_0203 or BamMC406_3771 or BamMC406_5750 or BamMC406_6013

13. Chloroacetic acid halidohydrolase (MNXR9912_i), EC 3.8.1.10, 3.8.1.2, 3.8.1.3, 3.8.1.9
   H(+) + glycolate + Cl(-) <-> chloroacetate + H2O  (intracellular)
   Genes: BamMC406_2875 or BamMC406_0446 or BamMC406_1953 or BamMC406_3953 or BamMC406_6055 or BamMC406_6135 or MetaCyc_GH38_6143_MONOMER or MetaCyc_GH38_6223_MONOMER or MetaCyc_GH38_4030_MONOMER or MetaCyc_GH38_2002_MONOMER

14. 2,3,5-trichlorodienelactone lactonohydrolase (MNXR61046_i), EC 3.1.1.45
   H2O + 2,3,5-Trichlorodienelactone <-> H(+) + 2,3,5-trichloromaleylacetic acid  (intracellular)
   Genes: BamMC406_0203 or BamMC406_3771 or BamMC406_5750 or BamMC406_6013

15. 2-Chloro-2,5-dihydro-5-oxofuran-2-acetate lyase (decyclizing) (MNXR6760_i), EC 5.5.1.7
   H(+) + 3-chloro-cis,cis-muconate(2-) <-> (2-chloro-5-oxo-2,5-dihydro-2-furyl)acetate  (intracellular)
   Genes: MetaCyc_GH38_6390_MONOMER

Genes: BamMC406_0203, BamMC406_3771, BamMC406_5750, BamMC406_6013, MetaCyc_GH38_5838_MONOMER, MetaCyc_GH38_6101_MONOMER, MetaCyc_GH38_3846_MONOMER, MetaCyc_GH38_208_MONOMER, BamMC406_3378, BamMC406_3661, BamMC406_6300, BamMC406_2875, BamMC406_0446, BamMC406_1953, BamMC406_3953, BamMC406_6055, BamMC406_6135, MetaCyc_GH38_6143_MONOMER, MetaCyc_GH38_6223_MONOMER, MetaCyc_GH38_4030_MONOMER, MetaCyc_GH38_2002_MONOMER, BamMC406_3669, BamMC406_3670, BamMC406_4558, BamMC406_4570, MetaCyc_GH38_6388_MONOMER, BamMC406_3662, BamMC406_6302, MetaCyc_GH38_6390_MONOMER